Organism: Medicago truncatula
Source: MapMan bin assignment (PLAZA 5.0)

Exon Junction complex (12):
Medtr2g007770, Medtr2g007800, Medtr2g069490, Medtr2g438110, Medtr3g054060, Medtr3g087830, Medtr3g109260, Medtr3g118110, Medtr4g011920, Medtr4g064740, Medtr5g008890, Medtr8g091530

NMD Nonsense-Mediated Decay (15):
Medtr7g084860, Medtr0175s0030, Medtr2g048630, Medtr4g068580, Medtr3g005510, Medtr2g084285, Medtr2g005600, Medtr5g007700, Medtr5g061700, Medtr6g080420, Medtr8g106700, Medtr5g089510, Medtr4g103720, Medtr6g478120, Medtr5g013820

NGD No-Go Decay (7):
Medtr7g102760, Medtr1g078400, Medtr7g075185, Medtr7g075170, Medtr8g023750, Medtr5g074510, Medtr8g087950

MapMan bin: Protein biosynthesis > mRNA quality control
Identifier: 17.3
Parent bin: Protein biosynthesis
Child terms with annotated genes: Protein biosynthesis > mRNA quality control > Exon Junction complex (EJC) (12); Protein biosynthesis > mRNA quality control > NMD Nonsense-Mediated Decay (15); Protein biosynthesis > mRNA quality control > NGD No-Go Decay (7)
